Lipoprotein biosynthesis (signal peptide cleavage) in Kangiella geojedonensis

Class: Protein modification. Proteins placed by automatic annotation (unreviewed entries).

Other members. Genes: lspA (TQ33_1336, A0A0F6TQX9)
